One subsystem of EMBL GEMs Pseudonocardia autotrophica NRRL B 16064, a genome-scale metabolic model of Pseudonocardia autotrophica NRRL B 16064: 5 reactions and 8 genes.
The model file names no subsystems; reactions are grouped by the subsystem or pathway that their identifiers have in BiGG, VMH, KEGG or MetaCyc, so a group may be only a fragment of its pathway.

1. Fatty acid  CoA ligase  hexadecanoate, EC 6.2.1.3
   ATP + Coenzyme A + Hexadecanoate (n-C16:0) -> AMP + Palmitoyl-CoA (n-C16:0CoA) + Diphosphate  (cytosol)
   Genes: WP_037040949.1 or WP_037041262.1 or WP_037046083.1 or WP_037047577.1 or WP_037048921.1 or WP_037049188.1 or WP_037053660.1 or WP_081924565.1

2. Fatty acid  CoA ligase  hexadecenoate
   ATP + Coenzyme A + Hexadecenoate (n-C16:1) -> AMP + Hexadecenoyl-CoA (n-C16:1CoA) + Diphosphate  (cytosol)
   Genes: WP_037040949.1 or WP_037046083.1 or WP_037047577.1 or WP_037049188.1 or WP_081924565.1

3. Fatty acid  CoA ligase  octadecanoate, EC 6.2.1.3
   ATP + Coenzyme A + Octadecanoate (n-C18:0) -> AMP + Diphosphate + Stearoyl-CoA (n-C18:0CoA)  (cytosol)
   Genes: WP_037047577.1 or WP_037048921.1

4. Fatty acid  CoA ligase  octadecenoate
   ATP + Coenzyme A + Octadecenoate (n-C18:1) -> AMP + Octadecenoyl-CoA (n-C18:1CoA) + Diphosphate  (cytosol)
   Genes: WP_037040949.1 or WP_037046083.1 or WP_037047577.1 or WP_037049188.1 or WP_081924565.1

5. Fatty-acid--CoA ligase (octanoate), EC 6.2.1.3
   ATP + Coenzyme A + Octanoate (n-C8:0) -> AMP + Octanoyl-CoA (n-C8:0CoA) + Diphosphate  (cytosol)
   Genes: WP_037047577.1

Genes: WP_037040949.1, WP_037041262.1, WP_037046083.1, WP_037047577.1, WP_037048921.1, WP_037049188.1, WP_037053660.1, WP_081924565.1

Subsystem: Fatty acid activation